A KEGG organism pathway
Organism: Corynebacterium humireducens (Prokaryotes > Bacteria > Actinomycetota > Corynebacterium)
Derived from the reference map by orthology, which does not show that the pathway is active here.

[Reactions]
Succinate + Quinone => Fumarate + Hydroquinone. Quinone + Succinate <=> Hydroquinone + Fumarate (R02164, EC 1.3.5.1). Catalysed by succinate dehydrogenase flavoprotein subunit: sdhA (B842_01280); succinate dehydrogenase iron-sulfur subunit: B842_01285; succinate dehydrogenase cytochrome b subunit: B842_01275.

[Other genes on the map]
B842_06955: NADH dehydrogenase [K03885; EC 1.6.5.9]
B842_08870: ubiquinol-cytochrome C reductase iron-sulfur subunit [K03890; EC 7.1.1.8]
B842_08865: ubiquinol-cytochrome c reductase cytochrome b subunit [K03891; EC 7.1.1.8]
B842_08875: hypothetical protein [K03889; EC 7.1.1.8]
B842_06980: protoheme IX farnesyltransferase [K02257; EC 2.5.1.141]
B842_08885: Cytochrome c oxidase polypeptide 4 [K27109; EC 7.1.1.9]
B842_08880: cytochrome c oxidase subunit III [K02276; EC 7.1.1.9]
B842_00180: cytochrome C oxidase subunit I [K02274; EC 7.1.1.9]
B842_10590: cytochrome C oxidase subunit I [K02274; EC 7.1.1.9]
B842_08890: cytochrome C oxidase subunit II [K02275; EC 7.1.1.9]
B842_06575: cytochrome aa3 controlling protein [K02259; EC 1.17.99.9]
B842_10745: Cytochrome d ubiquinol oxidase subunit 1 [K00425; EC 7.1.1.7]
B842_10750: cytochrome ubiquinol oxidase subunit [K00426; EC 7.1.1.7]
B842_05425: F0F1 ATP synthase subunit alpha [K02111; EC 7.1.2.2, 7.2.2.1]
B842_05435: F0F1 ATP synthase subunit beta [K02112; EC 7.1.2.2, 7.2.2.1]
B842_05430: F0F1 ATP synthase subunit gamma [K02115]
B842_05420: F0F1 ATP synthase subunit delta [K02113]
atpC (B842_05440): F0F1 ATP synthase subunit epsilon [K02114]
B842_05405: F0F1 ATP synthase subunit A [K02108]
B842_05415: F0F1 ATP synthase subunit B [K02109]
B842_05410: F0F1 ATP synthase subunit C [K02110]
B842_11300: inorganic pyrophosphatase [K01507; EC 3.6.1.1]
B842_04060: putative RNA polymerase sigma factor [K22468; EC 2.7.4.34]
B842_11350: hypothetical protein [K22468; EC 2.7.4.34]

The pathway described above: Oxidative phosphorylation - Corynebacterium humireducens
KEGG pathway chm00190
Class: Metabolism > Energy metabolism

[Modules complete in this genome]
Cytochrome bc1 complex respiratory unit (M00151)
Cytochrome c oxidase, prokaryotes (M00155)
F-type ATPase, prokaryotes and chloroplasts (M00157)
